# Cytoskeleton organisation > microtubular network > microtubule Tubulin heterodimer formation > gamma-Tubulin Ring Complex (gamma-TuRC)

Organism: Carpinus fangiana
Source: MapMan bin assignment (PLAZA 5.0)

Cytoskeleton organisation > microtubular network > microtubule Tubulin heterodimer formation > gamma-Tubulin Ring Complex (gamma-TuRC) > gamma tubulin component TUG1 (2):
Cfa003833, Cfa025047

Cytoskeleton organisation > microtubular network > microtubule Tubulin heterodimer formation > gamma-Tubulin Ring Complex (gamma-TuRC) > component GCP2 (2):
Cfa006235 Cfa026615

Cytoskeleton organisation > microtubular network > microtubule Tubulin heterodimer formation > gamma-Tubulin Ring Complex (gamma-TuRC) > component GCP3 (2):
- Cfa020147
- Cfa021858

Cytoskeleton organisation > microtubular network > microtubule Tubulin heterodimer formation > gamma-Tubulin Ring Complex (gamma-TuRC) > component GCP4 (1):
Cfa005905

Cytoskeleton organisation > microtubular network > microtubule Tubulin heterodimer formation > gamma-Tubulin Ring Complex (gamma-TuRC) > component GCP5 (1):
Cfa003370

Cytoskeleton organisation > microtubular network > microtubule Tubulin heterodimer formation > gamma-Tubulin Ring Complex (gamma-TuRC) > component GCP6 (1):
Cfa010235

Identifier: 20.1.2.1
Parent bin: Cytoskeleton organisation > microtubular network > microtubule Tubulin heterodimer formation
Child terms with annotated genes: Cytoskeleton organisation > microtubular network > microtubule Tubulin heterodimer formation > gamma-Tubulin Ring Complex (gamma-TuRC) > gamma tubulin component TUG1 (2); Cytoskeleton organisation > microtubular network > microtubule Tubulin heterodimer formation > gamma-Tubulin Ring Complex (gamma-TuRC) > component GCP2 (2); Cytoskeleton organisation > microtubular network > microtubule Tubulin heterodimer formation > gamma-Tubulin Ring Complex (gamma-TuRC) > component GCP3 (2); Cytoskeleton organisation > microtubular network > microtubule Tubulin heterodimer formation > gamma-Tubulin Ring Complex (gamma-TuRC) > component GCP4 (1); Cytoskeleton organisation > microtubular network > microtubule Tubulin heterodimer formation > gamma-Tubulin Ring Complex (gamma-TuRC) > component GCP5 (1); Cytoskeleton organisation > microtubular network > microtubule Tubulin heterodimer formation > gamma-Tubulin Ring Complex (gamma-TuRC) > component GCP6 (1)
